Pathway: Lysine degradation - Cellulophaga algicola
KEGG pathway cao00310
Organism: Cellulophaga algicola (Prokaryotes > Bacteria > Bacteroidota > Cellulophaga)
Projected from a reference pathway through KEGG orthologs, so not all of it need apply to this organism.
Class: Metabolism > Amino acid metabolism

Reactions:
  5-Oxopentanoate <=> Glutarate. 5-Oxopentanoate + NAD+ + H2O <=> Glutarate + NADH + H+ (R02401, EC 1.2.1.20). Catalysed by succinate-semialdehyde dehydrogenase / glutarate-semialdehyde dehydrogenase: Celal_0418, Celal_3975, Celal_3978, Celal_2944.
  Glutaryl-CoA => Crotonoyl-CoA. Glutaryl-CoA + Electron-transferring flavoprotein <=> Crotonoyl-CoA + Reduced electron-transferring flavoprotein + CO2 (R02488, EC 1.3.8.6). Catalysed by glutaryl-CoA dehydrogenase: Celal_1911.
  Acetoacetyl-CoA => Acetyl-CoA. 2 Acetyl-CoA <=> CoA + Acetoacetyl-CoA (R00238, EC 2.3.1.9). Catalysed by acetyl-CoA C-acetyltransferase: Celal_2932.
  L-2-Aminoadipate 6-semialdehyde <=> L-2-Aminoadipate (R13037). Catalysed by L-aminoadipate-semialdehyde dehydrogenase: Celal_1230.
  [Dihydrolipoyllysine-residue succinyltransferase] S-glutaryldihydrolipoyllysine => Glutaryl-CoA. Glutaryl-CoA + Enzyme N6-(dihydrolipoyl)lysine <=> CoA + [Dihydrolipoyllysine-residue succinyltransferase] S-glutaryldihydrolipoyllysine (R02571, EC 2.3.1.61). Catalysed by 2-oxoglutarate dehydrogenase E2 component (dihydrolipoamide succinyltransferase): Celal_2027, Celal_2421.
  Enzyme N6-(dihydrolipoyl)lysine => Enzyme N6-(lipoyl)lysine. Enzyme N6-(dihydrolipoyl)lysine + NAD+ <=> Enzyme N6-(lipoyl)lysine + NADH + H+ (R07618, EC 1.8.1.4). Catalysed by dihydrolipoyl dehydrogenase: Celal_2871, Celal_3632.
  4-Trimethylammoniobutanal => 4-Trimethylammoniobutanoate. 4-Trimethylammoniobutanal + NAD+ + H2O <=> 4-Trimethylammoniobutanoate + NADH + H+ (R03283, EC 1.2.1.3). Catalysed by aldehyde dehydrogenase (NAD+): Celal_3659.
